Pathway: Pentose phosphate pathway - Variovorax paradoxus B4
KEGG pathway vpd00030
Organism: Variovorax paradoxus B4 (Prokaryotes > Bacteria > Betaproteobacteria > Variovorax)
Genes are placed on KEGG's reference pathway by orthology. The organism may not use every step.
Class: Metabolism > Carbohydrate metabolism

The pentose phosphate pathway is a process of glucose turnover that produces NADPH as reducing equivalents and pentoses as essential parts of nucleotides. There are two different phases in the pathway. One is irreversible oxidative phase in which glucose-6P is converted to ribulose-5P by oxidative decarboxylation, and NADPH is generated. The other is reversible non-oxidative phase in which phosphorylated sugars are interconverted to generate xylulose-5P, ribulose-5P, and ribose-5P. Phosphoribosyl pyrophosphate (PRPP) formed from ribose-5P is an activated compound used in the biosynthesis of histidine and purine/pyrimidine nucleotides. This pathway map also shows the Entner-Doudoroff pathway where 6-P-gluconate is dehydrated and then cleaved into pyruvate and glyceraldehyde-3P.

Pentose phosphate pathway (Pentose phosphate cycle) (module M00004, complete in this genome)
Step 1: beta-D-Glucose 6-phosphate => D-Glucono-1,5-lactone 6-phosphate. beta-D-Glucose 6-phosphate + NADP+ <=> D-Glucono-1,5-lactone 6-phosphate + NADPH + H+ (R02736, EC 1.1.1.363, 1.1.1.49). Catalysed by glucose-6-phosphate 1-dehydrogenase: VAPA_1c11520. Alternatively: beta-D-Glucose 6-phosphate + NAD+ <=> D-Glucono-1,5-lactone 6-phosphate + NADH + H+ (R10907, EC 1.1.1.363). Catalysed by glucose-6-phosphate 1-dehydrogenase: VAPA_1c11520.
Step 2: D-Glucono-1,5-lactone 6-phosphate => 6-Phospho-D-gluconate. D-Glucono-1,5-lactone 6-phosphate + H2O <=> 6-Phospho-D-gluconate (R02035, EC 3.1.1.31). Catalysed by 6-phosphogluconolactonase: VAPA_1c18070, VAPA_1c18100.
Step 3: 6-Phospho-D-gluconate => D-Ribulose 5-phosphate. 6-Phospho-D-gluconate + NADP+ <=> D-Ribulose 5-phosphate + CO2 + NADPH + H+ (R01528, EC 1.1.1.44). Catalysed by 6-phosphogluconate dehydrogenase: gnd (VAPA_1c17830). Alternatively: 6-Phospho-D-gluconate + NAD+ <=> D-Ribulose 5-phosphate + CO2 + NADH + H+ (R10221, EC 1.1.1.343). Catalysed by 6-phosphogluconate dehydrogenase: gnd.
Step 4: D-Ribulose 5-phosphate <=> D-Xylulose 5-phosphate (R01529, EC 5.1.3.1). Catalysed by ribulose-phosphate 3-epimerase: rpe (VAPA_1c05750), cbbE (VAPA_1c30940).
Step 5: From the product of step 3: D-Ribulose 5-phosphate <=> D-Ribose 5-phosphate. D-Ribose 5-phosphate <=> D-Ribulose 5-phosphate (R01056, EC 5.3.1.6). Catalysed by ribose 5-phosphate isomerase A: rpiA (VAPA_1c23340).
Step 6: D-Ribose 5-phosphate + D-Xylulose 5-phosphate <=> Sedoheptulose 7-phosphate + D-Glyceraldehyde 3-phosphate. Sedoheptulose 7-phosphate + D-Glyceraldehyde 3-phosphate <=> D-Ribose 5-phosphate + D-Xylulose 5-phosphate (R01641, EC 2.2.1.1). Catalysed by transketolase: cbbT (VAPA_1c30900), tktA (VAPA_1c54690).
Step 7: Sedoheptulose 7-phosphate + D-Glyceraldehyde 3-phosphate <=> D-Erythrose 4-phosphate + D-Fructose 6-phosphate (R08575, EC 2.2.1.2). Catalysed by transaldolase: tal (VAPA_1c11580).
Step 8: D-Erythrose 4-phosphate + D-Xylulose 5-phosphate <=> D-Fructose 6-phosphate + D-Glyceraldehyde 3-phosphate. D-Fructose 6-phosphate + D-Glyceraldehyde 3-phosphate <=> D-Erythrose 4-phosphate + D-Xylulose 5-phosphate (R01067, EC 2.2.1.1). Catalysed by transketolase: cbbT, tktA.
Step 9: D-Fructose 6-phosphate <=> alpha-D-Glucose 6-phosphate. alpha-D-Glucose 6-phosphate <=> D-Fructose 6-phosphate (R13199, EC 5.3.1.9). Catalysed by glucose-6-phosphate isomerase: pgi (VAPA_1c11590).
Step 10: alpha-D-Glucose 6-phosphate <=> beta-D-Glucose 6-phosphate (R02739, EC 5.3.1.9). Catalysed by glucose-6-phosphate isomerase: pgi.

Entner-Doudoroff pathway, glucose-6P => glyceraldehyde-3P + pyruvate (module M00008, complete in this genome)
Step 1: beta-D-Glucose 6-phosphate => D-Glucono-1,5-lactone 6-phosphate. Reaction R02736 (VAPA_1c11520), as in step 1 of module M00004.
Step 2: D-Glucono-1,5-lactone 6-phosphate => 6-Phospho-D-gluconate. Reaction R02035 (VAPA_1c18070, VAPA_1c18100), as in step 2 of module M00004.
Step 3: 6-Phospho-D-gluconate => 2-Dehydro-3-deoxy-6-phospho-D-gluconate. 6-Phospho-D-gluconate <=> 2-Dehydro-3-deoxy-6-phospho-D-gluconate + H2O (R02036, EC 4.2.1.12). Catalysed by phosphogluconate dehydratase: VAPA_1c38330.
Step 4: 2-Dehydro-3-deoxy-6-phospho-D-gluconate <=> D-Glyceraldehyde 3-phosphate + Pyruvate (R05605, EC 4.1.2.14). Catalysed by 2-dehydro-3-deoxyphosphogluconate aldolase / (4S)-4-hydroxy-2-oxoglutarate aldolase: eda (VAPA_1c38320).

Formaldehyde assimilation, ribulose monophosphate pathway (module M00345, partly present)
Step 1: D-Ribulose 5-phosphate + Formaldehyde <=> D-arabino-Hex-3-ulose 6-phosphate. Reaction R05338. No gene is listed for this step.
Step 2: D-arabino-Hex-3-ulose 6-phosphate <=> D-Fructose 6-phosphate. Reaction R05339. No gene is listed for this step.
Step 3: D-Fructose 6-phosphate => D-Fructose 1,6-bisphosphate. ATP + D-Fructose 6-phosphate <=> ADP + D-Fructose 1,6-bisphosphate (R00756, EC 2.7.1.11). Catalysed by ATP-dependent phosphofructokinase / diphosphate-dependent phosphofructokinase: VAPA_1c05200.
Step 4: D-Fructose 1,6-bisphosphate <=> D-Glyceraldehyde 3-phosphate. D-Fructose 1,6-bisphosphate <=> Glycerone phosphate + D-Glyceraldehyde 3-phosphate (R01068, EC 4.1.2.13). Catalysed by fructose-bisphosphate aldolase, class I: VAPA_1c25650; fructose-bisphosphate aldolase, class II: VAPA_1c30880, fba (VAPA_1c52880).

Further reactions
- D-Ribose 5-phosphate <=> 5-Phospho-alpha-D-ribose 1-diphosphate. ATP + D-Ribose 5-phosphate <=> AMP + 5-Phospho-alpha-D-ribose 1-diphosphate (R01049, EC 2.7.6.1). Catalysed by ribose-phosphate pyrophosphokinase: prs (VAPA_1c45150), VAPA_2c04850, prs (VAPA_2c04910).
- 6-Phospho-D-gluconate => 6-Phospho-2-dehydro-D-gluconate. 6-Phospho-D-gluconate + NAD+ <=> 6-Phospho-2-dehydro-D-gluconate + NADH + H+ (R02032, EC 1.1.1.43). Catalysed by phosphogluconate 2-dehydrogenase: VAPA_1c35200.
- 6-Phospho-D-gluconate => 6-Phospho-2-dehydro-D-gluconate. 6-Phospho-D-gluconate + NADP+ <=> 6-Phospho-2-dehydro-D-gluconate + NADPH + H+ (R02034, EC 1.1.1.43). Catalysed by phosphogluconate 2-dehydrogenase: VAPA_1c35200.
- D-Xylulose 5-phosphate => D-Glyceraldehyde 3-phosphate. D-Xylulose 5-phosphate + Orthophosphate <=> Acetyl phosphate + D-Glyceraldehyde 3-phosphate + H2O (R01621, EC 4.1.2.9). Catalysed by xylulose-5-phosphate/fructose-6-phosphate phosphoketolase: VAPA_1c27260.
- D-Fructose 6-phosphate <=> D-Fructose 1,6-bisphosphate. Diphosphate + D-Fructose 6-phosphate <=> Orthophosphate + D-Fructose 1,6-bisphosphate (R00764, EC 2.7.1.90). Catalysed by ATP-dependent phosphofructokinase / diphosphate-dependent phosphofructokinase: VAPA_1c05200.
- D-Fructose 1,6-bisphosphate => D-Fructose 6-phosphate. D-Fructose 1,6-bisphosphate + H2O <=> D-Fructose 6-phosphate + Orthophosphate (R00762, EC 3.1.3.11). Catalysed by fructose-1,6-bisphosphatase I / sedoheptulose-1,7-bisphosphatase: fbp1 (VAPA_1c30920); fructose-1,6-bisphosphatase I: fbp2 (VAPA_1c39150).
- alpha-D-Glucose 6-phosphate <=> beta-D-Fructose 6-phosphate (R02740, EC 5.3.1.9). Catalysed by glucose-6-phosphate isomerase: pgi.
- D-Gluconic acid => 6-Phospho-D-gluconate. ATP + D-Gluconic acid <=> ADP + 6-Phospho-D-gluconate (R01737, EC 2.7.1.12). Catalysed by gluconokinase: VAPA_1c17820.
- D-Gluconic acid <=> 2-Keto-D-gluconic acid. D-Gluconic acid + NADP+ <=> 2-Keto-D-gluconic acid + NADPH + H+ (R01739, EC 1.1.1.215). Catalysed by glyoxylate/hydroxypyruvate/2-ketogluconate reductase: VAPA_1c18600.
- 2-Keto-D-gluconic acid => 6-Phospho-2-dehydro-D-gluconate. ATP + 2-Keto-D-gluconic acid <=> ADP + 6-Phospho-2-dehydro-D-gluconate (R02658, EC 2.7.1.13). Catalysed by dehydrogluconokinase: VAPA_1c35210.
- D-Gluconic acid => 2-Keto-D-gluconic acid. D-Gluconic acid + FAD <=> 2-Keto-D-gluconic acid + FADH2 (R01741, EC 1.1.99.3). Catalysed by gluconate 2-dehydrogenase alpha chain: VAPA_2c08680; gluconate 2-dehydrogenase gamma chain: VAPA_2c08670.
- D-Glycerate => 2-Phospho-D-glycerate. D-Glycerate + ATP <=> 2-Phospho-D-glycerate + ADP (R08572, EC 2.7.1.165). Catalysed by glycerate 2-kinase: VAPA_1c40440.
- D-Glucono-1,5-lactone => D-Gluconic acid. D-Glucono-1,5-lactone + H2O <=> D-Gluconic acid (R01519, EC 3.1.1.17). Catalysed by gluconolactonase: VAPA_1c05360, VAPA_1c07610, VAPA_1c39240, VAPA_2c03050.
- D-Ribose <=> D-Ribose 5-phosphate. ATP + D-Ribose <=> ADP + D-Ribose 5-phosphate (R01051, EC 2.7.1.15). Catalysed by ribokinase: rbsK (VAPA_1c47840), rbsK (VAPA_2c06910).
- alpha-D-Ribose 1-phosphate <=> D-Ribose 5-phosphate (R01057, EC 5.4.2.2). Catalysed by phosphoglucomutase: VAPA_1c26100.
- 2-Deoxy-D-ribose 5-phosphate <=> D-Glyceraldehyde 3-phosphate. 2-Deoxy-D-ribose 5-phosphate <=> D-Glyceraldehyde 3-phosphate + Acetaldehyde (R01066, EC 4.1.2.4). Catalysed by deoxyribose-phosphate aldolase: deoC (VAPA_2c06880).
- Deoxyribose <=> 2-Deoxy-D-ribose 5-phosphate. 2-Deoxy-D-ribose 5-phosphate + ADP <=> Deoxyribose + ATP (R02750, EC 2.7.1.15). Catalysed by ribokinase: rbsK.
- D-Glucose => D-Glucono-1,5-lactone. D-Glucose + Ubiquinone <=> D-Glucono-1,5-lactone + Ubiquinol (R06620, EC 1.1.5.2). Catalysed by quinoprotein glucose dehydrogenase: VAPA_1c52110.
- D-Ribose 1,5-bisphosphate => 5-Phospho-alpha-D-ribose 1-diphosphate. D-Ribose 1,5-bisphosphate + ATP <=> 5-Phospho-alpha-D-ribose 1-diphosphate + ADP (R06836, EC 2.7.4.23). Catalysed by ribose 1,5-bisphosphokinase: phnN (VAPA_2c11510).

Modules complete in this genome
- Pentose phosphate pathway (Pentose phosphate cycle) (M00004)
- PRPP biosynthesis, ribose-5P => PRPP (M00005)
- Pentose phosphate pathway, oxidative phase, glucose-6P => ribulose-5P (M00006)
- Pentose phosphate pathway, non-oxidative phase, fructose-6P => ribose-5P (M00007)
- Entner-Doudoroff pathway, glucose-6P => glyceraldehyde-3P + pyruvate (M00008)
